# Folate biosynthesis - Aquaspirillum sp. LM1
KEGG pathway aql00790
Organism: Aquaspirillum sp. LM1 (Prokaryotes > Bacteria > Betaproteobacteria > Aquaspirillum)
Genes are placed on KEGG's reference pathway by orthology. The organism may not use every step.
Only part of this genome's gene assignments is listed here.
Class: Metabolism > Metabolism of cofactors and vitamins

## Tetrahydrofolate biosynthesis, GTP => THF (module M00126, complete in this genome)
Step 1: GTP => Formamidopyrimidine nucleoside triphosphate. GTP + H2O <=> Formamidopyrimidine nucleoside triphosphate (R00428, EC 3.5.4.16). Catalysed by GTP cyclohydrolase IB: BXU06_08005.
Step 2: Formamidopyrimidine nucleoside triphosphate => 2,5-Diaminopyrimidine nucleoside triphosphate. Formamidopyrimidine nucleoside triphosphate + H2O <=> 2,5-Diaminopyrimidine nucleoside triphosphate + Formate (R05046, EC 3.5.4.16). Catalysed by GTP cyclohydrolase IB: BXU06_08005.
Step 3: 2,5-Diaminopyrimidine nucleoside triphosphate <=> 2,5-Diamino-6-(5'-triphosphoryl-3',4'-trihydroxy-2'-oxopentyl)-amino-4-oxopyrimidine (R05048, EC 3.5.4.16). Catalysed by GTP cyclohydrolase IB: BXU06_08005.
Step 4: 2,5-Diamino-6-(5'-triphosphoryl-3',4'-trihydroxy-2'-oxopentyl)-amino-4-oxopyrimidine => 7,8-Dihydroneopterin 3'-triphosphate. 7,8-Dihydroneopterin 3'-triphosphate + H2O <=> 2,5-Diamino-6-(5'-triphosphoryl-3',4'-trihydroxy-2'-oxopentyl)-amino-4-oxopyrimidine (R04639, EC 3.5.4.16). Catalysed by GTP cyclohydrolase IB: BXU06_08005.
Step 5: 7,8-Dihydroneopterin 3'-triphosphate => Dihydroneopterin phosphate. 7,8-Dihydroneopterin 3'-triphosphate + H2O <=> Dihydroneopterin phosphate + Diphosphate (R04638, EC 3.6.1.67). Catalysed by dihydroneopterin triphosphate diphosphatase: BXU06_07445.
Step 6: Dihydroneopterin phosphate => 7,8-Dihydroneopterin. Reaction R04621.
Step 7: 7,8-Dihydroneopterin => 6-(Hydroxymethyl)-7,8-dihydropterin. 7,8-Dihydroneopterin <=> Glycolaldehyde + 6-(Hydroxymethyl)-7,8-dihydropterin (R03504, EC 4.1.2.25). Catalysed by 7,8-dihydroneopterin aldolase/epimerase/oxygenase: BXU06_09685.
Step 8: 6-(Hydroxymethyl)-7,8-dihydropterin => 6-Hydroxymethyl-7,8-dihydropterin diphosphate. ATP + 6-(Hydroxymethyl)-7,8-dihydropterin <=> AMP + 6-Hydroxymethyl-7,8-dihydropterin diphosphate (R03503, EC 2.7.6.3). Catalysed by 2-amino-4-hydroxy-6-hydroxymethyldihydropteridine diphosphokinase: BXU06_08655.
Step 9: From the product of step 7: 6-(Hydroxymethyl)-7,8-dihydropterin => Dihydropteroate. 6-(Hydroxymethyl)-7,8-dihydropterin + 4-Aminobenzoate <=> Dihydropteroate + H2O (R03066, EC 2.5.1.15). Catalysed by dihydropteroate synthase: BXU06_11330.
Step 10: From the product of step 8: 6-Hydroxymethyl-7,8-dihydropterin diphosphate => Dihydropteroate. 6-Hydroxymethyl-7,8-dihydropterin diphosphate + 4-Aminobenzoate <=> Diphosphate + Dihydropteroate (R03067, EC 2.5.1.15). Catalysed by dihydropteroate synthase: BXU06_11330.
Step 11: Dihydropteroate => Dihydrofolate. ATP + Dihydropteroate + L-Glutamate <=> ADP + Orthophosphate + Dihydrofolate (R02237, EC 6.3.2.12, 6.3.2.17). Catalysed by dihydrofolate synthase / folylpolyglutamate synthase: BXU06_07580.
Step 12: Dihydrofolate <=> Tetrahydrofolate. Tetrahydrofolate + NAD+ <=> Dihydrofolate + NADH + H+ (R00936, EC 1.5.1.3). Catalysed by dihydrofolate reductase: BXU06_08125. Alternatively: Tetrahydrofolate + NADP+ <=> Dihydrofolate + NADPH + H+ (R00939, EC 1.5.1.3). Catalysed by dihydrofolate reductase: BXU06_08125.

## PreQ1 biosynthesis, GTP => 7-Aminomethyl-7-deazaguanine (module M00988, complete in this genome)
Step 1: GTP => Formamidopyrimidine nucleoside triphosphate. Reaction R00428 (BXU06_08005), as in step 1 of module M00126.
Step 2: Formamidopyrimidine nucleoside triphosphate => 2,5-Diaminopyrimidine nucleoside triphosphate. Reaction R05046 (BXU06_08005), as in step 2 of module M00126.
Step 3: 2,5-Diaminopyrimidine nucleoside triphosphate => 2,5-Diamino-6-(5'-triphosphoryl-3',4'-trihydroxy-2'-oxopentyl)-amino-4-oxopyrimidine. Reaction R05048 (BXU06_08005), as in step 3 of module M00126.
Step 4: 2,5-Diamino-6-(5'-triphosphoryl-3',4'-trihydroxy-2'-oxopentyl)-amino-4-oxopyrimidine => 7,8-Dihydroneopterin 3'-triphosphate. Reaction R04639 (BXU06_08005), as in step 4 of module M00126.
Step 5: 7,8-Dihydroneopterin 3'-triphosphate => 6-Carboxy-5,6,7,8-tetrahydropterin. 7,8-Dihydroneopterin 3'-triphosphate + H2O <=> 6-Carboxy-5,6,7,8-tetrahydropterin + Acetaldehyde + Triphosphate (R09959, EC 4.1.2.50). Catalysed by 6-pyruvoyltetrahydropterin/6-carboxytetrahydropterin synthase: BXU06_01985.
Step 6: 6-Carboxy-5,6,7,8-tetrahydropterin => 7-Carboxy-7-carbaguanine. 6-Carboxy-5,6,7,8-tetrahydropterin <=> 7-Carboxy-7-carbaguanine + Ammonia (R10002, EC 4.3.99.3). Catalysed by 7-carboxy-7-deazaguanine synthase: BXU06_01980.
Step 7: 7-Carboxy-7-carbaguanine => 7-Cyano-7-carbaguanine. 2 ATP + Ammonia + 7-Carboxy-7-carbaguanine <=> 2 AMP + 2 Diphosphate + 7-Cyano-7-carbaguanine (R09978, EC 6.3.4.20). Catalysed by 7-cyano-7-deazaguanine synthase: BXU06_01990.
Step 8: 7-Cyano-7-carbaguanine => 7-Aminomethyl-7-carbaguanine. 7-Aminomethyl-7-carbaguanine + 2 NADP+ <=> 7-Cyano-7-carbaguanine + 2 NADPH + 2 H+ (R07605, EC 1.7.1.13). Catalysed by 7-cyano-7-deazaguanine reductase: BXU06_01975.

## Molybdenum cofactor biosynthesis, GTP => molybdenum cofactor (module M00880, complete in this genome)
Step 1: GTP => (8S)-3',8-Cyclo-7,8-dihydroguanosine 5'-triphosphate. GTP + S-Adenosyl-L-methionine + Reduced acceptor <=> (8S)-3',8-Cyclo-7,8-dihydroguanosine 5'-triphosphate + 5'-Deoxyadenosine + L-Methionine + Acceptor (R09394, EC 4.1.99.22). Catalysed by GTP 3',8-cyclase: BXU06_03370, BXU06_09915.
Step 2: (8S)-3',8-Cyclo-7,8-dihydroguanosine 5'-triphosphate => Precursor Z. (8S)-3',8-Cyclo-7,8-dihydroguanosine 5'-triphosphate + H2O <=> Precursor Z + Diphosphate (R11372, EC 4.6.1.17). Catalysed by cyclic pyranopterin monophosphate synthase: BXU06_14060.
Step 3: Precursor Z => Molybdopterin. Precursor Z + 2 Thiocarboxy-[sulfur-carrier protein] <=> Molybdopterin + 2 Sulfur-carrier protein (R09395, EC 2.8.1.12). Catalysed by molybdopterin synthase catalytic subunit: BXU06_16670.
Step 4: Molybdopterin => Adenylated molybdopterin. ATP + Molybdopterin <=> Diphosphate + Adenylated molybdopterin (R09726, EC 2.7.7.75). Catalysed by molybdopterin adenylyltransferase: BXU06_08995.
Step 5: Adenylated molybdopterin => Molybdoenzyme molybdenum cofactor. Adenylated molybdopterin + Molybdate <=> Molybdoenzyme molybdenum cofactor + AMP + H2O (R09735, EC 2.10.1.1). Catalysed by molybdopterin molybdotransferase: BXU06_06490.

## Further reactions
- GTP => 2,5-Diamino-6-(5-phospho-D-ribosylamino)pyrimidin-4(3H)-one. GTP + 4 H2O <=> Formate + 2,5-Diamino-6-(5-phospho-D-ribosylamino)pyrimidin-4(3H)-one + 2 Orthophosphate (R00425, EC 3.5.4.25). Catalysed by GTP cyclohydrolase II: BXU06_14210; 3,4-dihydroxy 2-butanone 4-phosphate synthase / GTP cyclohydrolase II: BXU06_07100.
- 7,8-Dihydroneopterin 3'-triphosphate => 6-Pyruvoyltetrahydropterin. 7,8-Dihydroneopterin 3'-triphosphate <=> 6-Pyruvoyltetrahydropterin + Triphosphate (R04286, EC 4.2.3.12). Catalysed by 6-pyruvoyltetrahydropterin/6-carboxytetrahydropterin synthase: BXU06_01985.
- 7,8-Dihydroneopterin => 7,8-Dihydroxanthopterin. 7,8-Dihydroneopterin + Oxygen <=> 7,8-Dihydroxanthopterin + Formate + Glycolaldehyde (R11037, EC 1.13.11.81). Catalysed by 7,8-dihydroneopterin aldolase/epimerase/oxygenase: BXU06_09685.
- 7,8-Dihydroneopterin <=> 7,8-Dihydromonapterin (R11073, EC 5.1.99.8). Catalysed by 7,8-dihydroneopterin aldolase/epimerase/oxygenase: BXU06_09685.
- Dihydrofolate <=> Folate. Dihydrofolate + NAD+ <=> Folate + NADH + H+ (R02235, EC 1.5.1.3). Catalysed by dihydrofolate reductase: BXU06_08125.
- Folate => Tetrahydrofolate. Tetrahydrofolate + 2 NAD+ <=> Folate + 2 NADH + 2 H+ (R00937, EC 1.5.1.3). Catalysed by dihydrofolate reductase: BXU06_08125.
- Tetrahydrofolate <=> THF-L-glutamate. ATP + Tetrahydrofolate + L-Glutamate <=> ADP + Orthophosphate + THF-L-glutamate (R00942, EC 6.3.2.17). Catalysed by dihydrofolate synthase / folylpolyglutamate synthase: BXU06_07580.
- Folate => Tetrahydrofolate. Tetrahydrofolate + 2 NADP+ <=> Folate + 2 NADPH + 2 H+ (R00940, EC 1.5.1.3). Catalysed by dihydrofolate reductase: BXU06_08125.
- Dihydrofolate <=> Folate. Dihydrofolate + NADP+ <=> Folate + NADPH + H+ (R02236, EC 1.5.1.3). Catalysed by dihydrofolate reductase: BXU06_08125.
- 7,8-Dihydrobiopterin => Tetrahydrobiopterin. Tetrahydrobiopterin + NADP+ <=> 7,8-Dihydrobiopterin + NADPH + H+ (R11765, EC 1.5.1.3, 1.5.1.33). Catalysed by dihydrofolate reductase: BXU06_08125; pteridine reductase: BXU06_11620.
- Molybdoenzyme molybdenum cofactor => Guanylyl molybdenum cofactor. Molybdoenzyme molybdenum cofactor + GTP <=> Guanylyl molybdenum cofactor + Diphosphate (R11581, EC 2.7.7.77). Catalysed by molybdenum cofactor guanylyltransferase: BXU06_16665.
- 4-Amino-4-deoxychorismate => 4-Aminobenzoate. 4-Amino-4-deoxychorismate <=> 4-Aminobenzoate + Pyruvate (R05553, EC 4.1.3.38). Catalysed by 4-amino-4-deoxychorismate lyase: BXU06_02095.
- Biopterin => Tetrahydrobiopterin. Tetrahydrobiopterin + 2 NADP+ <=> Biopterin + 2 NADPH + 2 H+ (R01812, EC 1.5.1.33). Catalysed by pteridine reductase: BXU06_11620.
- Biopterin => 7,8-Dihydrobiopterin. 7,8-Dihydrobiopterin + NADP+ <=> Biopterin + NADPH + H+ (R12644, EC 1.5.1.33). Catalysed by pteridine reductase: BXU06_11620.
- Chorismate => 4-Amino-4-deoxychorismate. Chorismate + 2 L-Glutamine + H2O <=> 4-Amino-4-deoxychorismate + 2 L-Glutamate + Ammonia (R12939, EC 2.6.1.123). Catalysed by 4-amino-4-deoxychorismate synthase (2-amino-4-deoxychorismate-forming) component I: BXU06_02090.
- THF-polyglutamate <=> THF-polyglutamate. ATP + THF-polyglutamate(n) + L-Glutamate <=> ADP + Orthophosphate + THF-polyglutamate(n+1) (R04241, EC 6.3.2.17). Catalysed by dihydrofolate synthase / folylpolyglutamate synthase: BXU06_07580.

## Modules complete in this genome
- Tetrahydrofolate biosynthesis, GTP => THF (M00126)
- Molybdenum cofactor biosynthesis, GTP => molybdenum cofactor (M00880)
- PreQ1 biosynthesis, GTP => 7-Aminomethyl-7-deazaguanine (M00988)
